Clusters of the STRING functional association network
Organism: Ixodes scapularis

Ligand-gated sodium channel activity, and Band-7 stomatin-like: B7Q2Q4_IXOSC, B7QAJ1_IXOSC, B7QCI5_IXOSC, B7QEV7_IXOSC, B7QI61_IXOSC
Mixed, incl. Respiratory chain complex III assembly, and Reeler domain superfamily: B7P2Q8_IXOSC, B7P401_IXOSC, B7PES6_IXOSC, B7PFY7_IXOSC, B7PHP8_IXOSC, B7PJ80_IXOSC, B7PKP2_IXOSC, B7PPV4_IXOSC, B7PRU8_IXOSC, B7PSH6_IXOSC, B7PTY4_IXOSC, B7PV65_IXOSC, B7PVV8_IXOSC, B7Q4C3_IXOSC, B7Q5V1_IXOSC, B7Q5Y1_IXOSC, B7QA64_IXOSC, B7QGN4_IXOSC, B7QP22_IXOSC
Mixed, incl. Respiratory chain complex III assembly, and Proton-transporting ATP synthase complex assembly: B7P2Q8_IXOSC, B7PES6_IXOSC, B7PFY7_IXOSC, B7PHP8_IXOSC, B7PKP2_IXOSC, B7PPV4_IXOSC, B7PRU8_IXOSC, B7PSH6_IXOSC, B7PVV8_IXOSC, B7Q4C3_IXOSC, B7Q5V1_IXOSC, B7QA64_IXOSC, B7QGN4_IXOSC, B7QP22_IXOSC
Respiratory chain complex III assembly: B7P2Q8_IXOSC, B7PFY7_IXOSC, B7PRU8_IXOSC, B7PSH6_IXOSC, B7PVV8_IXOSC
Domain in TBC and LysM domain containing proteins, and Reeler domain superfamily: B7PES6_IXOSC, B7PHP8_IXOSC, B7PKP2_IXOSC, B7Q4C3_IXOSC, B7QGN4_IXOSC
Mixed, incl. Pyruvate metabolism and Citric Acid (TCA) cycle, and Glycolytic process: B7P1U0_IXOSC, B7P252_IXOSC, B7P465_IXOSC, B7P559_IXOSC, B7P585_IXOSC, B7P620_IXOSC, B7P668_IXOSC, B7P681_IXOSC, B7P6A6_IXOSC, B7P6B5_IXOSC, B7P8B1_IXOSC, B7P8B9_IXOSC, B7PCJ9_IXOSC, B7PCU5_IXOSC, B7PEH7_IXOSC, B7PFP5_IXOSC, B7PGE8_IXOSC, B7PI06_IXOSC, B7PI19_IXOSC, B7PJP9_IXOSC, B7PKP9_IXOSC, B7PL02_IXOSC, B7PL03_IXOSC, B7PL04_IXOSC, B7PLL4_IXOSC, B7PN09_IXOSC, B7PR76_IXOSC, B7PR86_IXOSC, B7PT92_IXOSC, B7PWE7_IXOSC, B7PX76_IXOSC, B7PXE5_IXOSC, B7PXR2_IXOSC, B7PYZ2_IXOSC, B7PZE3_IXOSC, B7Q0D5_IXOSC, B7Q0R0_IXOSC, B7Q0V4_IXOSC, B7Q1W9_IXOSC, B7Q1Y2_IXOSC, B7Q331_IXOSC, B7Q3K7_IXOSC, B7Q5H9_IXOSC, B7Q5P1_IXOSC, B7Q676_IXOSC, B7Q8V5_IXOSC, B7Q9E1_IXOSC, B7Q9W0_IXOSC, B7QA75_IXOSC, B7QA77_IXOSC, B7QAN4_IXOSC, B7QAW5_IXOSC, B7QBN1_IXOSC, B7QCM5_IXOSC, B7QDB2_IXOSC, B7QEX6_IXOSC, B7QIN9_IXOSC, B7QLH6_IXOSC, B7QMD6_IXOSC
Citric acid cycle (TCA cycle), and Oxidoreductase activity, acting on the aldehyde or oxo group of donors, disulfide as acceptor: B7P1U0_IXOSC, B7P465_IXOSC, B7P620_IXOSC, B7P668_IXOSC, B7P681_IXOSC, B7P6A6_IXOSC, B7P6B5_IXOSC, B7P8B1_IXOSC, B7P8B9_IXOSC, B7PCU5_IXOSC, B7PEH7_IXOSC, B7PGE8_IXOSC, B7PI06_IXOSC, B7PL02_IXOSC, B7PL03_IXOSC, B7PL04_IXOSC, B7PN09_IXOSC, B7PR76_IXOSC, B7PR86_IXOSC, B7PWE7_IXOSC, B7PX76_IXOSC, B7PXR2_IXOSC, B7PYZ2_IXOSC, B7PZE3_IXOSC, B7Q0V4_IXOSC, B7Q1W9_IXOSC, B7Q5P1_IXOSC, B7Q676_IXOSC, B7Q8V5_IXOSC, B7Q9E1_IXOSC, B7QA75_IXOSC, B7QA77_IXOSC, B7QAW5_IXOSC, B7QBN1_IXOSC, B7QDB2_IXOSC
Tricarboxylic acid cycle enzyme complex, and acetyl-CoA biosynthetic process from pyruvate: B7P1U0_IXOSC, B7P465_IXOSC, B7P620_IXOSC, B7P668_IXOSC, B7P681_IXOSC, B7P6A6_IXOSC, B7P6B5_IXOSC, B7P8B9_IXOSC, B7PCU5_IXOSC, B7PEH7_IXOSC, B7PGE8_IXOSC, B7PI06_IXOSC, B7PL02_IXOSC, B7PL03_IXOSC, B7PL04_IXOSC, B7PR76_IXOSC, B7PR86_IXOSC, B7PWE7_IXOSC, B7PX76_IXOSC, B7PXR2_IXOSC, B7PZE3_IXOSC, B7Q0V4_IXOSC, B7Q1W9_IXOSC, B7Q5P1_IXOSC, B7Q676_IXOSC, B7Q8V5_IXOSC, B7QA75_IXOSC, B7QA77_IXOSC, B7QAW5_IXOSC, B7QBN1_IXOSC
Dihydrolipoyl dehydrogenase complex, and acetyl-CoA biosynthetic process from pyruvate: B7P465_IXOSC, B7P668_IXOSC, B7P6A6_IXOSC, B7P6B5_IXOSC, B7P8B9_IXOSC, B7PCU5_IXOSC, B7PEH7_IXOSC, B7PI06_IXOSC, B7PL02_IXOSC, B7PL03_IXOSC, B7PL04_IXOSC, B7PR76_IXOSC, B7PR86_IXOSC, B7PWE7_IXOSC, B7PZE3_IXOSC, B7Q1W9_IXOSC, B7Q676_IXOSC, B7Q8V5_IXOSC, B7QA75_IXOSC, B7QA77_IXOSC
Dihydrolipoyl dehydrogenase complex, and acetyl-CoA biosynthetic process from pyruvate: B7P465_IXOSC, B7P6B5_IXOSC, B7P8B9_IXOSC, B7PCU5_IXOSC, B7PEH7_IXOSC, B7PI06_IXOSC, B7PL03_IXOSC, B7PL04_IXOSC, B7PR76_IXOSC, B7PR86_IXOSC, B7PWE7_IXOSC, B7PZE3_IXOSC, B7Q1W9_IXOSC, B7QA75_IXOSC, B7QA77_IXOSC
acetyl-CoA biosynthetic process from pyruvate, and Oxoglutarate dehydrogenase complex: B7P6B5_IXOSC, B7P8B9_IXOSC, B7PCU5_IXOSC, B7PI06_IXOSC, B7PR86_IXOSC, B7PWE7_IXOSC, B7PZE3_IXOSC, B7Q1W9_IXOSC, B7QA75_IXOSC, B7QA77_IXOSC
acetyl-CoA biosynthetic process from pyruvate: B7P8B9_IXOSC, B7PR86_IXOSC, B7PWE7_IXOSC, B7PZE3_IXOSC, B7QA75_IXOSC
3-methyl-2-oxobutanoate dehydrogenase (2-methylpropanoyl-transferring) activity, and Isoleucine catabolic process: B7P465_IXOSC, B7PEH7_IXOSC, B7PL03_IXOSC, B7PL04_IXOSC, B7PR76_IXOSC
Fumarate reductase complex, and Succinyl-CoA synthetase-like: B7P1U0_IXOSC, B7P620_IXOSC, B7P681_IXOSC, B7PGE8_IXOSC, B7PX76_IXOSC, B7PXR2_IXOSC, B7Q0V4_IXOSC, B7Q5P1_IXOSC, B7QAW5_IXOSC, B7QBN1_IXOSC
Fumarate reductase complex, and succinate-CoA ligase (GDP-forming) activity: B7P1U0_IXOSC, B7P620_IXOSC, B7PX76_IXOSC, B7Q0V4_IXOSC, B7QAW5_IXOSC
Glycolytic process, and Pentose-phosphate shunt: B7P252_IXOSC, B7P559_IXOSC, B7P585_IXOSC, B7PCJ9_IXOSC, B7PFP5_IXOSC, B7PI19_IXOSC, B7PJP9_IXOSC, B7PKP9_IXOSC, B7PLL4_IXOSC, B7PT92_IXOSC, B7PXE5_IXOSC, B7Q0D5_IXOSC, B7Q0R0_IXOSC, B7Q1Y2_IXOSC, B7Q331_IXOSC, B7Q3K7_IXOSC, B7Q5H9_IXOSC, B7Q9W0_IXOSC, B7QAN4_IXOSC, B7QCM5_IXOSC, B7QEX6_IXOSC, B7QIN9_IXOSC, B7QLH6_IXOSC, B7QMD6_IXOSC
Glycolytic process, and NRF1/Ewg family: B7P585_IXOSC, B7PFP5_IXOSC, B7PJP9_IXOSC, B7PKP9_IXOSC, B7PLL4_IXOSC, B7Q0D5_IXOSC, B7Q0R0_IXOSC, B7Q3K7_IXOSC, B7Q5H9_IXOSC, B7QEX6_IXOSC, B7QIN9_IXOSC, B7QLH6_IXOSC, B7QMD6_IXOSC
Glycolytic process: B7P585_IXOSC, B7PJP9_IXOSC, B7PKP9_IXOSC, B7Q0D5_IXOSC, B7Q3K7_IXOSC, B7QIN9_IXOSC, B7QLH6_IXOSC
Pentose-phosphate shunt: B7P252_IXOSC, B7P559_IXOSC, B7PCJ9_IXOSC, B7Q1Y2_IXOSC, B7Q331_IXOSC, B7QCM5_IXOSC
Mixed, incl. Aromatic amino acid family biosynthetic process, and Leucine catabolic process: B7P0J2_IXOSC, B7P4I6_IXOSC, B7P4I7_IXOSC, B7P5K8_IXOSC, B7P885_IXOSC, B7P896_IXOSC, B7PDV1_IXOSC, B7PEG0_IXOSC, B7PUK7_IXOSC, B7Q481_IXOSC, B7QGK9_IXOSC, B7QMS7_IXOSC
Aromatic amino acid family biosynthetic process, and Leucine catabolic process: B7P4I6_IXOSC, B7P4I7_IXOSC, B7P5K8_IXOSC, B7P896_IXOSC, B7PDV1_IXOSC, B7QGK9_IXOSC, B7QMS7_IXOSC
Mixed, incl. Aspartate biosynthetic process, and Interconversion of 2-oxoglutarate and 2-hydroxyglutarate: B7P0J2_IXOSC, B7P885_IXOSC, B7PEG0_IXOSC, B7PUK7_IXOSC, B7Q481_IXOSC
Oxaloacetate metabolic process, and 2-Oxocarboxylic acid metabolism: B7P0Z9_IXOSC, B7P673_IXOSC, B7P9G3_IXOSC, B7P9G4_IXOSC, B7P9M5_IXOSC, B7PA16_IXOSC, B7PAY5_IXOSC, B7PC70_IXOSC, B7PCD2_IXOSC, B7PCE4_IXOSC, B7PD10_IXOSC, B7PDQ6_IXOSC, B7PFJ2_IXOSC, B7PH44_IXOSC, B7PHM9_IXOSC, B7PL63_IXOSC, B7PL64_IXOSC, B7PLP0_IXOSC, B7PM76_IXOSC, B7PN53_IXOSC, B7PRH2_IXOSC, B7PT85_IXOSC, B7PTN8_IXOSC, B7PTN9_IXOSC, B7PTP0_IXOSC, B7PVN2_IXOSC, B7PVN3_IXOSC, B7PX67_IXOSC, B7PXS3_IXOSC, B7PZU5_IXOSC, B7Q1F6_IXOSC, B7Q2W0_IXOSC, B7Q3D3_IXOSC, B7Q3I2_IXOSC, B7Q536_IXOSC, B7Q731_IXOSC, B7QAS6_IXOSC, B7QAS7_IXOSC, B7QAS8_IXOSC, B7QCA1_IXOSC, B7QCP4_IXOSC, B7QGK0_IXOSC, B7QLB0_IXOSC, B7QLI8_IXOSC
2-Oxocarboxylic acid metabolism, and Oxaloacetate metabolic process: B7P0Z9_IXOSC, B7P673_IXOSC, B7P9G4_IXOSC, B7P9M5_IXOSC, B7PAY5_IXOSC, B7PC70_IXOSC, B7PCD2_IXOSC, B7PCE4_IXOSC, B7PD10_IXOSC, B7PDQ6_IXOSC, B7PFJ2_IXOSC, B7PH44_IXOSC, B7PHM9_IXOSC, B7PL63_IXOSC, B7PLP0_IXOSC, B7PM76_IXOSC, B7PN53_IXOSC, B7PRH2_IXOSC, B7PT85_IXOSC, B7PTN8_IXOSC, B7PVN2_IXOSC, B7PVN3_IXOSC, B7PX67_IXOSC, B7PXS3_IXOSC, B7PZU5_IXOSC, B7Q1F6_IXOSC, B7Q2W0_IXOSC, B7Q3D3_IXOSC, B7Q3I2_IXOSC, B7Q536_IXOSC, B7Q731_IXOSC, B7QAS6_IXOSC, B7QAS7_IXOSC, B7QAS8_IXOSC, B7QCA1_IXOSC, B7QCP4_IXOSC, B7QGK0_IXOSC, B7QLB0_IXOSC, B7QLI8_IXOSC
2-Oxocarboxylic acid metabolism, and Oxaloacetate metabolic process: B7P0Z9_IXOSC, B7P673_IXOSC, B7P9M5_IXOSC, B7PAY5_IXOSC, B7PC70_IXOSC, B7PCD2_IXOSC, B7PCE4_IXOSC, B7PDQ6_IXOSC, B7PFJ2_IXOSC, B7PH44_IXOSC, B7PHM9_IXOSC, B7PL63_IXOSC, B7PLP0_IXOSC, B7PM76_IXOSC, B7PN53_IXOSC, B7PRH2_IXOSC, B7PTN8_IXOSC, B7PVN2_IXOSC, B7PX67_IXOSC, B7PXS3_IXOSC, B7PZU5_IXOSC, B7Q1F6_IXOSC, B7Q2W0_IXOSC, B7Q3D3_IXOSC, B7Q3I2_IXOSC, B7Q536_IXOSC, B7Q731_IXOSC, B7QAS6_IXOSC, B7QAS7_IXOSC, B7QAS8_IXOSC, B7QCA1_IXOSC, B7QCP4_IXOSC, B7QLB0_IXOSC, B7QLI8_IXOSC
2-Oxocarboxylic acid metabolism, and L-lactate/malate dehydrogenase: B7P0Z9_IXOSC, B7P673_IXOSC, B7P9M5_IXOSC, B7PAY5_IXOSC, B7PC70_IXOSC, B7PCD2_IXOSC, B7PDQ6_IXOSC, B7PFJ2_IXOSC, B7PH44_IXOSC, B7PHM9_IXOSC, B7PL63_IXOSC, B7PLP0_IXOSC, B7PM76_IXOSC, B7PN53_IXOSC, B7PRH2_IXOSC, B7PXS3_IXOSC, B7PZU5_IXOSC, B7Q1F6_IXOSC, B7Q2W0_IXOSC, B7Q3D3_IXOSC, B7Q3I2_IXOSC, B7Q731_IXOSC, B7QAS6_IXOSC, B7QAS7_IXOSC, B7QAS8_IXOSC, B7QCA1_IXOSC, B7QCP4_IXOSC, B7QLB0_IXOSC, B7QLI8_IXOSC
Mixed, incl. L-lactate/malate dehydrogenase, and Phenylalanine, tyrosine and tryptophan biosynthesis: B7P673_IXOSC, B7P9M5_IXOSC, B7PDQ6_IXOSC, B7PH44_IXOSC, B7PL63_IXOSC, B7PRH2_IXOSC, B7PXS3_IXOSC, B7Q1F6_IXOSC, B7Q2W0_IXOSC, B7Q3D3_IXOSC, B7Q3I2_IXOSC, B7Q731_IXOSC, B7QAS6_IXOSC, B7QAS7_IXOSC, B7QAS8_IXOSC, B7QLB0_IXOSC
Lactate/malate dehydrogenase, C-terminal, and Phenylalanine, tyrosine and tryptophan biosynthesis: B7P673_IXOSC, B7P9M5_IXOSC, B7PH44_IXOSC, B7PXS3_IXOSC, B7Q1F6_IXOSC, B7Q3D3_IXOSC, B7Q3I2_IXOSC, B7QAS6_IXOSC, B7QAS7_IXOSC, B7QLB0_IXOSC
Citrate synthase, and Lactate/malate dehydrogenase, C-terminal: B7P9M5_IXOSC, B7PH44_IXOSC, B7Q3D3_IXOSC, B7Q3I2_IXOSC, B7QAS6_IXOSC
Phenylalanine, tyrosine and tryptophan biosynthesis, and Lactate dehydrogenase activity: B7P673_IXOSC, B7PXS3_IXOSC, B7Q1F6_IXOSC, B7QAS7_IXOSC, B7QLB0_IXOSC
2-Oxocarboxylic acid metabolism: B7PAY5_IXOSC, B7PC70_IXOSC, B7PCD2_IXOSC, B7PFJ2_IXOSC, B7PHM9_IXOSC, B7PLP0_IXOSC, B7PM76_IXOSC, B7PN53_IXOSC, B7PZU5_IXOSC, B7QCA1_IXOSC, B7QLI8_IXOSC
Isocitrate metabolic process: B7PCD2_IXOSC, B7PHM9_IXOSC, B7PM76_IXOSC, B7PN53_IXOSC, B7QCA1_IXOSC
Mixed, incl. Glycine, serine and threonine metabolism, and One carbon pool by folate: B7P1Y6_IXOSC, B7P2T9_IXOSC, B7P2W7_IXOSC, B7P3M8_IXOSC, B7P3P7_IXOSC, B7P591_IXOSC, B7P592_IXOSC, B7P662_IXOSC, B7P690_IXOSC, B7P6X5_IXOSC, B7P7E2_IXOSC, B7P898_IXOSC, B7P916_IXOSC, B7P986_IXOSC, B7PFM3_IXOSC, B7PG87_IXOSC, B7PGD5_IXOSC, B7PHY5_IXOSC, B7PI83_IXOSC, B7PJE1_IXOSC, B7PLJ7_IXOSC, B7PLJ8_IXOSC, B7PLR1_IXOSC, B7PN84_IXOSC, B7PPR0_IXOSC, B7PR45_IXOSC, B7PVJ7_IXOSC, B7PXN7_IXOSC, B7PZ94_IXOSC, B7Q013_IXOSC, B7Q0B1_IXOSC, B7Q0D6_IXOSC, B7Q1B4_IXOSC, B7Q2V4_IXOSC, B7Q332_IXOSC, B7Q334_IXOSC, B7Q3J3_IXOSC, B7Q5F1_IXOSC, B7Q6E5_IXOSC, B7Q8Q2_IXOSC, B7QB84_IXOSC, B7QFP4_IXOSC, B7QKK4_IXOSC, B7QMM1_IXOSC, B7QP15_IXOSC
Glycine, serine and threonine metabolism, and One carbon pool by folate: B7P1Y6_IXOSC, B7P2T9_IXOSC, B7P2W7_IXOSC, B7P3M8_IXOSC, B7P591_IXOSC, B7P592_IXOSC, B7P690_IXOSC, B7P6X5_IXOSC, B7P7E2_IXOSC, B7P898_IXOSC, B7P916_IXOSC, B7P986_IXOSC, B7PG87_IXOSC, B7PGD5_IXOSC, B7PHY5_IXOSC, B7PJE1_IXOSC, B7PLR1_IXOSC, B7PN84_IXOSC, B7PPR0_IXOSC, B7PR45_IXOSC, B7PVJ7_IXOSC, B7PXN7_IXOSC, B7PZ94_IXOSC, B7Q013_IXOSC, B7Q0D6_IXOSC, B7Q1B4_IXOSC, B7Q2V4_IXOSC, B7Q6E5_IXOSC, B7Q8Q2_IXOSC, B7QFP4_IXOSC, B7QMM1_IXOSC, B7QP15_IXOSC
One carbon pool by folate, and Glycine decarboxylation via glycine cleavage system: B7P1Y6_IXOSC, B7P591_IXOSC, B7P592_IXOSC, B7P6X5_IXOSC, B7P7E2_IXOSC, B7P898_IXOSC, B7P916_IXOSC, B7P986_IXOSC, B7PG87_IXOSC, B7PGD5_IXOSC, B7PPR0_IXOSC, B7PR45_IXOSC, B7PVJ7_IXOSC, B7Q6E5_IXOSC, B7Q8Q2_IXOSC, B7QFP4_IXOSC
One carbon pool by folate: B7P6X5_IXOSC, B7P898_IXOSC, B7P916_IXOSC, B7P986_IXOSC, B7PG87_IXOSC, B7PGD5_IXOSC, B7PR45_IXOSC, B7Q6E5_IXOSC, B7Q8Q2_IXOSC, B7QFP4_IXOSC
Glycine decarboxylation via glycine cleavage system, and Serine hydroxymethyltransferase: B7P6X5_IXOSC, B7P916_IXOSC, B7PG87_IXOSC, B7PGD5_IXOSC, B7PR45_IXOSC
Tetrahydrofolate dehydrogenase/cyclohydrolase, and Formyl transferase: B7P898_IXOSC, B7P986_IXOSC, B7Q6E5_IXOSC, B7Q8Q2_IXOSC, B7QFP4_IXOSC
Glycine, serine and threonine metabolism: B7P2T9_IXOSC, B7P690_IXOSC, B7PHY5_IXOSC, B7PJE1_IXOSC, B7PLR1_IXOSC, B7PN84_IXOSC, B7PXN7_IXOSC, B7PZ94_IXOSC, B7Q013_IXOSC, B7Q1B4_IXOSC, B7Q2V4_IXOSC, B7QMM1_IXOSC, B7QP15_IXOSC
Threonine aldolase activity, and L-serine catabolic process: B7P690_IXOSC, B7PHY5_IXOSC, B7PN84_IXOSC, B7Q013_IXOSC, B7QP15_IXOSC
